A KEGG organism pathway
Organism: Rossellomorea sp. y25 (Prokaryotes > Bacteria > Bacilli > Rossellomorea)
Projected from a reference pathway through KEGG orthologs, so not all of it need apply to this organism.

## Reaction sequence 1
1) Acetyl-CoA <=> Acetyl phosphate. Acetyl-CoA + Orthophosphate <=> CoA + Acetyl phosphate (R00230, EC 2.3.1.8). Catalysed by phosphate acetyltransferase: pta (V2W31_22340).
2) Acetyl phosphate <=> Acetate. ATP + Acetate <=> ADP + Acetyl phosphate (R00315, EC 2.7.2.1). Catalysed by acetate kinase: V2W31_17930.

## Further reactions
L-Cysteine => 3-Sulfino-L-alanine. L-Cysteine + Oxygen <=> 3-Sulfino-L-alanine (R00893, EC 1.13.11.20). Catalysed by cysteine dioxygenase: V2W31_06240.
L-Glutamate => 2-Oxoglutarate. L-Glutamate + NAD+ + H2O <=> 2-Oxoglutarate + Ammonia + NADH + H+ (R00243, EC 1.4.1.2). Catalysed by glutamate dehydrogenase: V2W31_14270, V2W31_18870.
Taurine + Pyruvate <=> Sulfoacetaldehyde + L-Alanine (R05652, EC 2.6.1.77). Catalysed by taurine-pyruvate aminotransferase: V2W31_10405.
L-Alanine <=> Pyruvate. L-Alanine + NAD+ + H2O <=> Pyruvate + Ammonia + NADH + H+ (R00396, EC 1.4.1.1). Catalysed by alanine dehydrogenase: ald (V2W31_17525).

The pathway described above: Taurine and hypotaurine metabolism - Rossellomorea sp. y25
KEGG pathway ross00430
Class: Metabolism > Metabolism of other amino acids

## Modules complete in this genome
Phosphate acetyltransferase-acetate kinase pathway, acetyl-CoA => acetate (M00579)
